# Glycine, serine and threonine metabolism - Haemophilus influenzae 10810 (serotype b)
KEGG pathway hiu00260
Organism: Haemophilus influenzae 10810 (serotype b) (Prokaryotes > Bacteria > other Gammaproteobacteria > Haemophilus)
Projected from a reference pathway through KEGG orthologs, so not all of it need apply to this organism.
Class: Metabolism > Amino acid metabolism

Serine is derived from 3-phospho-D-glycerate, an intermediate of glycolysis, and glycine is derived from serine. Threonine is an essential amino acid, which animals cannot synthesize. In bacteria and plants, threonine is derived from aspartate.

[Threonine biosynthesis, aspartate => homoserine => threonine (module M00018, complete in this genome)]
(1) L-Aspartate => 4-Phospho-L-aspartate. ATP + L-Aspartate <=> ADP + 4-Phospho-L-aspartate (R00480, EC 2.7.2.4). Catalysed by bifunctional aspartokinase / homoserine dehydrogenase 1: HIB_01470.
(2) 4-Phospho-L-aspartate => L-Aspartate 4-semialdehyde. L-Aspartate 4-semialdehyde + Orthophosphate + NADP+ <=> 4-Phospho-L-aspartate + NADPH + H+ (R02291, EC 1.2.1.11). Catalysed by aspartate-semialdehyde dehydrogenase: HIB_07740.
(3) L-Aspartate 4-semialdehyde <=> L-Homoserine. L-Homoserine + NAD+ <=> L-Aspartate 4-semialdehyde + NADH + H+ (R01773, EC 1.1.1.3). Catalysed by bifunctional aspartokinase / homoserine dehydrogenase 1: HIB_01470. Alternatively: L-Homoserine + NADP+ <=> L-Aspartate 4-semialdehyde + NADPH + H+ (R01775, EC 1.1.1.3). Catalysed by bifunctional aspartokinase / homoserine dehydrogenase 1: HIB_01470.
(4) L-Homoserine => O-Phospho-L-homoserine. ATP + L-Homoserine <=> ADP + O-Phospho-L-homoserine (R01771, EC 2.7.1.39). Catalysed by homoserine kinase: HIB_01460.
(5) O-Phospho-L-homoserine => L-Threonine. O-Phospho-L-homoserine + H2O <=> L-Threonine + Orthophosphate (R01466, EC 4.2.3.1). Catalysed by threonine synthase: HIB_01450.

[Serine biosynthesis, glycerate-3P => serine (module M00020, complete in this genome)]
(1) 3-Phospho-D-glycerate <=> 3-Phosphonooxypyruvate. 3-Phospho-D-glycerate + NAD+ <=> 3-Phosphonooxypyruvate + NADH + H+ (R01513, EC 1.1.1.95). Catalysed by D-3-phosphoglycerate dehydrogenase / 2-oxoglutarate reductase: HIB_05950.
(2) 3-Phosphonooxypyruvate <=> O-Phospho-L-serine. O-Phospho-L-serine + 2-Oxoglutarate <=> 3-Phosphonooxypyruvate + L-Glutamate (R04173, EC 2.6.1.52). Catalysed by phosphoserine aminotransferase: HIB_13240.
(3) O-Phospho-L-serine => L-Serine. O-Phospho-L-serine + H2O <=> L-Serine + Orthophosphate (R00582, EC 3.1.3.3). Catalysed by phosphoserine phosphatase: HIB_11950.

[Further reactions]
* L-Aspartate 4-semialdehyde => L-2,4-Diaminobutanoate. L-Glutamate + L-Aspartate 4-semialdehyde <=> 2-Oxoglutarate + L-2,4-Diaminobutanoate (R06977, EC 2.6.1.76). Catalysed by diaminobutyrate-2-oxoglutarate transaminase: HIB_10880.
* Glycine <=> L-Serine. 5,10-Methylenetetrahydrofolate + Glycine + H2O <=> Tetrahydrofolate + L-Serine (R00945, EC 2.1.2.1). Catalysed by glycine hydroxymethyltransferase: HIB_10220.
* L-Serine => Pyruvate. L-Serine <=> Pyruvate + Ammonia (R00220, EC 4.3.1.17, 4.3.1.19). Catalysed by L-serine dehydratase: HIB_04050; threonine dehydratase: HIB_08720.
* Dihydrolipoylprotein => Lipoylprotein. Dihydrolipoylprotein + NAD+ <=> Lipoylprotein + NADH + H+ (R03815, EC 1.8.1.4). Catalysed by dihydrolipoyl dehydrogenase: HIB_13890.
* L-2,4-Diaminobutanoate => 1,3-Diaminopropane. L-2,4-Diaminobutanoate <=> 1,3-Diaminopropane + CO2 (R07650, EC 4.1.1.86). Catalysed by L-2,4-diaminobutyrate decarboxylase: HIB_10850.
* L-Allothreonine => L-2-Amino-3-oxobutanoic acid. L-Allothreonine + NADP+ <=> L-2-Amino-3-oxobutanoic acid + NADPH + H+ (R10851, EC 1.1.1.381). Catalysed by 3-hydroxy acid dehydrogenase / malonic semialdehyde reductase: HIB_16340.
* L-Threonine => 2-Oxobutanoate. L-Threonine <=> 2-Oxobutanoate + Ammonia (R00996, EC 4.3.1.19). Catalysed by threonine dehydratase: HIB_08720.
* L-Serine => Phosphatidylserine. CDP-diacylglycerol + L-Serine <=> CMP + Phosphatidylserine (R01800, EC 2.7.8.8). Catalysed by CDP-diacylglycerol---serine O-phosphatidyltransferase: HIB_05340.
* L-Serine => L-Tryptophan. L-Serine + Indoleglycerol phosphate <=> L-Tryptophan + D-Glyceraldehyde 3-phosphate + H2O (R02722, EC 4.2.1.20). Catalysed by tryptophan synthase alpha chain: HIB_16360; tryptophan synthase beta chain: HIB_16350.
* D-Glycerate <=> Hydroxypyruvate. D-Glycerate + NAD+ <=> Hydroxypyruvate + NADH + H+ (R01388, EC 1.1.1.29). Catalysed by glycerate dehydrogenase: HIB_17140.
* D-Glycerate => 2-Phospho-D-glycerate. D-Glycerate + ATP <=> 2-Phospho-D-glycerate + ADP (R08572, EC 2.7.1.165). Catalysed by glycerate 2-kinase: HIB_01490.
* 2-Phospho-D-glycerate <=> 3-Phospho-D-glycerate (R01518, EC 5.4.2.11). Catalysed by 2,3-bisphosphoglycerate-dependent phosphoglycerate mutase: HIB_08880.

[Compounds on the reference map, across all species]
CO2; Ammonia; Pyruvate; Glycine; Glyoxylate; L-Aspartate; L-Serine; L-Tryptophan; L-Cysteine; Tetrahydrofolate; 2-Oxobutanoate; Choline; 5,10-Methylenetetrahydrofolate; Hydroxypyruvate; L-Threonine; 3-Phospho-D-glycerate; Sarcosine; D-Glycerate; L-Homoserine; Creatine; 5-Aminolevulinate; L-Aspartate 4-semialdehyde; Methylglyoxal; Betaine aldehyde; Guanidinoacetate; 2-Phospho-D-glycerate; Betaine; D-Serine; 1,3-Diaminopropane; O-Phospho-L-serine; N,N-Dimethylglycine; O-Phospho-L-homoserine; [Protein]-S8-aminomethyldihydrolipoyllysine; Aminoacetone; Lipoylprotein; L-Cystathionine; Phosphatidylserine; Dihydrolipoylprotein; 4-Phospho-L-aspartate; (R)-1-Aminopropan-2-ol; 3-Phosphonooxypyruvate; L-2,4-Diaminobutanoate; L-2-Amino-3-oxobutanoic acid; L-Allothreonine; Ectoine; N(gamma)-Acetyldiaminobutyrate; 5-Hydroxyectoine; N(alpha)-Acetyl-L-2,4-diaminobutyrate

[Modules complete in this genome]
* Serine biosynthesis, glycerate-3P => serine (M00020)
* Threonine biosynthesis, aspartate => homoserine => threonine (M00018)

[Related pathways]
* Glycolysis / Gluconeogenesis; Citrate cycle (TCA cycle); Purine metabolism; Alanine, aspartate and glutamate metabolism; Cysteine and methionine metabolism; Valine, leucine and isoleucine biosynthesis; Lysine biosynthesis; Arginine and proline metabolism; Cyanoamino acid metabolism; D-Amino acid metabolism; Glycerophospholipid metabolism; Pyruvate metabolism; Glyoxylate and dicarboxylate metabolism; Propanoate metabolism; Methane metabolism; Porphyrin metabolism; Sulfur metabolism
